Organism: Vaccinium macrocarpon
Source: MapMan bin assignment (PLAZA 5.0)

Genes assigned to this bin (1):
- vmacro12570

MapMan bin: Photosynthesis > photophosphorylation > chlororespiration > NADH dehydrogenase-like (NDH) complex > assembly and maintenance > assembly factor (NDF5)
Identifier: 1.1.8.1.6.7
Parent bin: Photosynthesis > photophosphorylation > chlororespiration > NADH dehydrogenase-like (NDH) complex > assembly and maintenance
